Organism: Punica granatum
Source: MapMan bin assignment (PLAZA 5.0)

Genes assigned to this bin (2):
- PGR031G3459
- PGR102G2397

MapMan bin: Cell wall organisation > cutin and suberin > biosynthesis regulation > transcription factor (SHN)
Identifier: 21.9.3.1
Parent bin: Cell wall organisation > cutin and suberin > biosynthesis regulation
